MapMan bin: Chromatin organisation > histone chaperone activities > histone chaperone (NRP)
Species: Lactuca sativa
Database: MapMan bin assignment (PLAZA 5.0)
Identifier: 12.2.7
Parent bin: Chromatin organisation > histone chaperone activities

Genes assigned to this bin (2):
- Lsat_1_v5_gn_1_13261
- Lsat_1_v5_gn_5_20001
